# Oxidative phosphorylation - Allosphingosinicella flava
KEGG pathway sflv00190
Organism: Allosphingosinicella flava (Prokaryotes > Bacteria > Alphaproteobacteria > Allosphingosinicella)
Genes are placed on KEGG's reference pathway by orthology. The organism may not use every step.
Class: Metabolism > Energy metabolism

Reactions:
Succinate + Quinone => Fumarate + Hydroquinone. Quinone + Succinate <=> Hydroquinone + Fumarate (R02164, EC 1.3.5.1). Catalysed by succinate dehydrogenase flavoprotein subunit: IC614_07220; succinate dehydrogenase iron-sulfur subunit: IC614_07200; succinate dehydrogenase cytochrome b subunit: sdhC (IC614_07230); succinate dehydrogenase membrane anchor subunit: sdhD (IC614_07225).
Ubiquinone + NADH + H+ => Ubiquinol + NAD+. Ubiquinone + NADH + H+ + 4 H+ <=> Ubiquinol + NAD+ + 4 H+ (R11945, EC 7.1.1.2). Catalysed by NADH-quinone oxidoreductase subunit A: ndhC (IC614_02545); NADH-quinone oxidoreductase subunit B: IC614_02550; NADH-quinone oxidoreductase subunit C: IC614_02555; NADH-quinone oxidoreductase subunit D: IC614_02560; NADH-quinone oxidoreductase subunit E: IC614_02565; NADH-quinone oxidoreductase subunit F: nuoF (IC614_02575); NADH-quinone oxidoreductase subunit G: IC614_02585; NADH-quinone oxidoreductase subunit H: nuoH (IC614_02590); NADH-quinone oxidoreductase subunit I: nuoI (IC614_02600); NADH-quinone oxidoreductase subunit J: IC614_02605; NADH-quinone oxidoreductase subunit K: nuoK (IC614_02610); NADH-quinone oxidoreductase subunit L: nuoL (IC614_02615); NADH-quinone oxidoreductase subunit M: IC614_02620; NADH-quinone oxidoreductase subunit N: nuoN (IC614_02625).

Other genes on the map:
petA (IC614_05210): ubiquinol-cytochrome c reductase iron-sulfur subunit [K00411; EC 7.1.1.8]
IC614_05205: cytochrome b/b6 [K00412]
IC614_05200: cytochrome c1 [K00413]
IC614_08540: protoheme IX farnesyltransferase [K02257; EC 2.5.1.141]
IC614_08530: cytochrome c oxidase subunit 3 [K02276; EC 7.1.1.9]
ctaD (IC614_08545): cytochrome c oxidase subunit I [K02274; EC 7.1.1.9]
coxB (IC614_08550): cytochrome c oxidase subunit II [K02275; EC 7.1.1.9]
IC614_08535: cytochrome c oxidase assembly protein [K02258]
IC614_00325: COX15/CtaA family protein [K02259; EC 1.17.99.9]
IC614_12095: cytochrome ubiquinol oxidase subunit I [K00425; EC 7.1.1.7]
cydB (IC614_12100): cytochrome d ubiquinol oxidase subunit II [K00426; EC 7.1.1.7]
IC614_10860: cytochrome c family protein [K08738]
IC614_01080: F0F1 ATP synthase subunit alpha [K02111; EC 7.1.2.2, 7.2.2.1]
atpD (IC614_01070): F0F1 ATP synthase subunit beta [K02112; EC 7.1.2.2, 7.2.2.1]
IC614_01075: F0F1 ATP synthase subunit gamma [K02115]
IC614_01085: F0F1 ATP synthase subunit delta [K02113]
IC614_01065: ATP synthase F1 subunit epsilon [K02114]
IC614_01335: F0F1 ATP synthase subunit A [K02108]
IC614_01345: ATPase [K02109]
IC614_01350: F0F1 ATP synthase subunit B [K02109]
IC614_01340: F0F1 ATP synthase subunit C [K02110]
ppa (IC614_10490): inorganic diphosphatase [K01507; EC 3.6.1.1]
IC614_03445: RNA degradosome polyphosphate kinase [K00937; EC 2.7.4.1]

Modules complete in this genome:
NADH:quinone oxidoreductase, prokaryotes (M00144)
Succinate dehydrogenase, prokaryotes (M00149)
Cytochrome bc1 complex respiratory unit (M00151)
Cytochrome c oxidase, prokaryotes (M00155)
F-type ATPase, prokaryotes and chloroplasts (M00157)
